L-rhamnose degradation in Allorhodopirellula heiligendammensis

Class: Carbohydrate degradation. Proteins placed by automatic annotation (unreviewed entries).

Sub-pathway: glycerone phosphate from L-rhamnose
Step 1 of 3: L-rhamnose isomerase (EC 5.3.1.14). Genes: rhaA_2 (Poly21_23430, A0A5C6BUN2), rhaA_1 (Poly21_14200, A0A5C6C4Y6)
  L-rhamnopyranose = L-rhamnulose [RHEA:23160]
